Glycosaminoglycan degradation - Colletes gigas
KEGG pathway cgig00531
Organism: Colletes gigas (Eukaryotes > Animals > Insects > Hymenoptera)
The steps and any description are KEGG's general ones. This genome's genes are matched to them by orthology.
Class: Metabolism > Glycan biosynthesis and metabolism

Heparan sulfate degradation (module M00078, partly present)
1) Heparan sulfate <=> (GlcA)2 (GlcN)1 (GlcNAc)1 (LIdoA)1 (S)4. Heparan sulfate + H2O <=> Heparan sulfate + G13034 (R07811, EC 3.2.1.166). Catalysed by heparanase: 122405059.
2) (GlcA)2 (GlcN)1 (GlcNAc)1 (LIdoA)1 (S)4 => (GlcA)2 (GlcN)1 (GlcNAc)1 (LIdoA)1 (S)3. G13034 + H2O <=> G13035 + Sulfate (R07812, EC 3.1.6.13). Catalysed by iduronate 2-sulfatase: Ids (122400255).
3) (GlcA)2 (GlcN)1 (GlcNAc)1 (LIdoA)1 (S)3 => (GlcA)2 (GlcN)1 (GlcNAc)1 (S)3. Reaction R07813. No gene is listed for this step.
4) (GlcA)2 (GlcN)1 (GlcNAc)1 (S)3 => (GlcA)2 (GlcN)1 (GlcNAc)1 (S)2. G13036 + H2O <=> G13037 + Sulfate (R07814, EC 3.10.1.1). Catalysed by N-sulfoglucosamine sulfohydrolase: Sgsh (122396452).
5) (GlcA)2 (GlcN)1 (GlcNAc)1 (S)2 => (GlcA)2 (GlcNAc)2 (S)2. Acetyl-CoA + G13037 <=> CoA + G13038 (R07815, EC 2.3.1.78). Catalysed by heparan-alpha-glucosaminide N-acetyltransferase: 122395635, 122395831.
6) (GlcA)2 (GlcNAc)2 (S)2 => (GlcA)2 (GlcNAc)1 (S)2. G13038 + H2O <=> G13039 + N-Acetyl-D-glucosamine (R07816, EC 3.2.1.50). Catalysed by alpha-N-acetylglucosaminidase: Naglu (122396183).
7) (GlcA)2 (GlcNAc)1 (S)2 => (GlcA)2 (GlcNAc)1 (S)1. Reaction R07817. No gene is listed for this step.
8) (GlcA)2 (GlcNAc)1 (S)1 => (GlcA)1 (GlcNAc)1 (S)1. G13040 + H2O <=> G09660 + D-Glucuronate (R07818, EC 3.2.1.31). Catalysed by beta-glucuronidase: 122396528.
9) (GlcA)1 (GlcNAc)1 (S)1 => (GlcA)1 (GlcNAc)1. G09660 + H2O <=> G02632 + Sulfate (R07819, EC 3.1.6.14). Catalysed by N-acetylglucosamine-6-sulfatase: 122403484.

Keratan sulfate degradation (module M00079, partly present)
1) Keratan sulfate => (Gal)2 (GlcNAc)2 (S)3. Reaction R07805. No gene is listed for this step.
2) (Gal)2 (GlcNAc)2 (S)3 => (Gal)2 (GlcNAc)2 (S)2. Reaction R07806. No gene is listed for this step.
3) (Gal)2 (GlcNAc)2 (S)2 => (Gal)1 (GlcNAc)2 (S)2. G01977 + H2O <=> G13073 + D-Galactose (R07807, EC 3.2.1.23). Catalysed by beta-galactosidase: 122400459.
4) (Gal)1 (GlcNAc)2 (S)2 => (Gal)1 (GlcNAc)2 (S)1. G13073 + H2O <=> G13074 + Sulfate (R07808, EC 3.1.6.14). Catalysed by N-acetylglucosamine-6-sulfatase: 122403484.
5) (Gal)1 (GlcNAc)2 (S)1 => (Gal)1 (GlcNAc)1 (S)1. G13074 + H2O <=> G01391 + N-Acetyl-D-glucosamine (R07809, EC 3.2.1.52). Catalysed by hexosaminidase: 122397084, Hexo1 (122404123).
  Alternative to steps 4-5: (Gal)1 (GlcNAc)2 (S)2 => (Gal)1 (GlcNAc)1 (S)1. G13073 + H2O <=> G01391 + N-Acetyl-D-glucosamine 6-sulfate (R07810, EC 3.2.1.52). Catalysed by hexosaminidase: 122397084, Hexo1.

Dermatan sulfate degradation (module M00076, partly present)
1) Dermatan sulfate => (GalNAc)2 (GlcA)1 (LIdoA)1 (S)3. Reaction R07820. No gene is listed for this step.
2) (GalNAc)2 (GlcA)1 (LIdoA)1 (S)3 => (GalNAc)2 (GlcA)1 (LIdoA)1 (S)2. G13041 + H2O <=> G13042 + Sulfate (R07821, EC 3.1.6.13). Catalysed by iduronate 2-sulfatase: Ids.
3) (GalNAc)2 (GlcA)1 (LIdoA)1 (S)2 => (GalNAc)2 (GlcA)1 (S)2. Reaction R07822. No gene is listed for this step.
4) (GalNAc)2 (GlcA)1 (S)2 => (GalNAc)2 (GlcA)1 (S)1. G12336 + H2O <=> G13043 + Sulfate (R07823, EC 3.1.6.12). Catalysed by arylsulfatase B: 122396570, 122396571, 122397662, 122404843.
5) (GalNAc)2 (GlcA)1 (S)1 => DWA-2. G13043 + H2O <=> DWA-2 + N-Acetylgalactosamine (R07824, EC 3.2.1.35). Catalysed by hyaluronoglucosaminidase: 122402040.

Further reactions
  (GalNAc)2 (GlcA)1 (S)2 => DWA-2. G12336 + H2O <=> DWA-2 + N-Acetylgalactosamine 4-sulfate (R07825, EC 3.2.1.35). Catalysed by hyaluronoglucosaminidase: 122402040.
  Hyaluronic acid => (GlcA)2 (GlcNAc)2. Hyaluronic acid + H2O <=> Hyaluronic acid + G00526 (R10905, EC 3.2.1.35). Catalysed by hyaluronoglucosaminidase: 122402040.
  (GlcA)2 (GlcNAc)2 => (GlcA)1 (GlcNAc)2. G00526 + H2O <=> G00711 + D-Glucuronate (R10830, EC 3.2.1.31). Catalysed by beta-glucuronidase: 122396528.
